Organism: Solanum lycopersicum
Source: MapMan bin assignment (PLAZA 5.0)

Genes assigned to this bin (1):
- Solyc02g089900.1

MapMan bin: External stimuli response > symbiont > symbiosis signalling pathway > LysM receptor kinase (NFR1/LYK3)
Identifier: 26.10.1.1
Parent bin: External stimuli response > symbiont > symbiosis signalling pathway
